MapMan bin: Cell wall organisation > pectin > rhamnogalacturonan II > biosynthesis > 2-keto-3-deoxymanno-octulosonic acid (KDO) biosynthesis > D-arabinose-5-phosphate isomerase
Species: Actinidia chinensis
Database: MapMan bin assignment (PLAZA 5.0)
Identifier: 21.3.3.1.2.1
Parent bin: Cell wall organisation > pectin > rhamnogalacturonan II > biosynthesis > 2-keto-3-deoxymanno-octulosonic acid (KDO) biosynthesis

Genes assigned to this bin (2):
- Actinidia34751
- Actinidia38939
